MapMan bin: Cell wall organisation > cell wall proteins > hydroxyproline-rich glycoprotein activities > arabinogalactan-protein activities > arabinogalactan protein glycosylation
Species: Oryza sativa Kitaake
Database: MapMan bin assignment (PLAZA 5.0)
Identifier: 21.4.1.1.5
Parent bin: Cell wall organisation > cell wall proteins > hydroxyproline-rich glycoprotein activities > arabinogalactan-protein activities
Child terms with annotated genes: Cell wall organisation > cell wall proteins > hydroxyproline-rich glycoprotein activities > arabinogalactan-protein activities > arabinogalactan protein glycosylation > hydroxyproline O-galactosyltransferase (GALT) (8); Cell wall organisation > cell wall proteins > hydroxyproline-rich glycoprotein activities > arabinogalactan-protein activities > arabinogalactan protein glycosylation > hydroxyproline-O-galactosyltransferase (HPGT) (2)

Cell wall organisation > cell wall proteins > hydroxyproline-rich glycoprotein activities > arabinogalactan-protein activities > arabinogalactan protein glycosylation > hydroxyproline O-galactosyltransferase (GALT) (8):
OsKitaake03g380200, OsKitaake12g210700, OsKitaake08g226800, OsKitaake03g380000, OsKitaake07g061800, OsKitaake01g153800, OsKitaake07g062000, OsKitaake03g298600

Cell wall organisation > cell wall proteins > hydroxyproline-rich glycoprotein activities > arabinogalactan-protein activities > arabinogalactan protein glycosylation > hydroxyproline-O-galactosyltransferase (HPGT) (2):
OsKitaake06g054200, OsKitaake08g139500
